Organism: Bipolaris maydis C5. Proteins placed by automatic annotation (unreviewed entries).

Sub-pathway: dUMP from dCTP (dUTP route)
Step 2 of 2: dUTP diphosphatase (EC 3.6.1.23). Genes: COCHEDRAFT_1192117 (M2U5Z0)
  dUTP + H2O = dUMP + diphosphate + H(+) [RHEA:10248]

Pathway: dUMP biosynthesis (pyrimidine metabolism) in Bipolaris maydis C5.
